Organism: Amphiprion percula. Proteins placed by automatic annotation (unreviewed entries).

Sub-pathway: phosphatidylglycerol from CDP-diacylglycerol
Step 1 of 2: CDP-diacylglycerol--glycerol-3-phosphate 1-phosphatidyltransferase (EC 2.7.8.5). Genes: ENSAPEG00000023324.1 (A0A3P8U2Q3)
  a CDP-1,2-diacyl-sn-glycerol + sn-glycerol 3-phosphate = a 1,2-diacyl-sn-glycero-3-phospho-(1'-sn-glycero-3'-phosphate) + CMP + H(+) [RHEA:12593]

Pathway: phosphatidylglycerol biosynthesis (phospholipid metabolism) in Amphiprion percula.
